Organism: Brachypodium distachyon
Source: BrachypodiumCyc table of 20230103 (computationally predicted pathway/genome database)

Reactions in order:
1. β-D-fructofuranose 6-phosphate <=> D-mannopyranose 6-phosphate (EC 5.3.1.8)
   enzyme: mannose-6-phosphate isomerase, encoded by Bradi2g01950, Bradi4g14237
2. D-mannopyranose 6-phosphate + NADPH + H+ => NADP+ + D-mannitol 1-phosphate (EC 1.1.1.224)
   enzyme: mannose 6-phosphate reductase, encoded by Bradi3g02340
3. H2O + D-mannitol 1-phosphate => phosphate + D-mannitol (EC 3.1.3.22)
   enzyme: mannitol-1-phosphatase, encoded by Bradi3g33880, Bradi3g13680, Bradi2g49310, Bradi1g51860, Bradi1g51840, Bradi1g41820

Genes (9): Bradi2g01950, Bradi4g14237, Bradi3g02340, Bradi3g33880, Bradi3g13680, Bradi2g49310, Bradi1g51860, Bradi1g51840, Bradi1g41820

The pathway described above is: mannitol biosynthesis

Identifier: PWY-3881
Pathway class: Alditol Biosynthesis
Evidence in the reference record: computational

Summary (from the reference record of this pathway):
Mannitol, a six carbon polyol, is the most widely distributed sugar alcohol in nature and has been reported in more than 100 species of vascular plants. Mannitol is known as a 'compatible solute' because its accumulation does not interfere with normal metabolism. High compatible solute concentrations prevent loss of water or balance salt accumulation; however protection may also occur at concentrations too low for significant osmotic effects. It has been suggested that sugar alcohols, because of their water-like hydroxyl groups, may mimic the structure of water and maintain an artificial sphere of hydration around macromolecules. They have also been postulated as scavengers of activated oxygen species preventing peroxidation of lipids and resulting cell damage. In plants, mannitol comprises a significant portion of the soluble carbohydrates in many species. Mannitol synthesis occurs simultaneously with either sucrose synthesis or with raffinose saccharide synthesis. To date no plants have been found that only produce mannitol. Mannitol is a major photosynthetic product and form of transportable carbohydrate comprising 10 to 60% of the soluble carbohydrates. Additionally, mannitol-producing plants exhibit a high degree of salt tolerance. In higher plants, mannitol biosynthesis occurs via the isomerization of fructose-6-phosphate to mannose-6-phosphate which is in turn converted to mannitol-1-phosphate by the NADPH-dependent mannose-6-phosphate reductase, M6PR. The final step of conversion of mannitol-1-phosphate to mannitol is irreversible. Interestingly, transgenic Arabidopsis plants overexpressing Apium graveolens M6PR were shown to produce mannitol but also a mannitol-derivative: 1-O-β-D-glucopyranosyl-D-mannitol (GPM), one of two constituents of the industrial sweetener isomalt. Incidentally, these transgenic plants were also shown to have increased salt-tolerance without any observed phenotypical defects.
